A KEGG organism pathway
Organism: Microcystis viridis (Prokaryotes > Bacteria > Cyanobacteriota > Microcystis)
Genes are placed on KEGG's reference pathway by orthology. The organism may not use every step.

## Reaction sequence 1
1. D-Glyceraldehyde 3-phosphate + Pyruvate <=> 1-Deoxy-D-xylulose 5-phosphate. Pyruvate + D-Glyceraldehyde 3-phosphate <=> 1-Deoxy-D-xylulose 5-phosphate + CO2 (R05636, EC 2.2.1.7). Catalysed by 1-deoxy-D-xylulose-5-phosphate synthase: myaer102_34670.
2. 1-Deoxy-D-xylulose 5-phosphate => 2-C-Methyl-D-erythritol 4-phosphate. 2-C-Methyl-D-erythritol 4-phosphate + NADP+ <=> 1-Deoxy-D-xylulose 5-phosphate + NADPH + H+ (R05688, EC 1.1.1.267). Catalysed by 1-deoxy-D-xylulose-5-phosphate reductoisomerase: myaer102_23500.
3. 2-C-Methyl-D-erythritol 4-phosphate => 4-(Cytidine 5'-diphospho)-2-C-methyl-D-erythritol. 2-C-Methyl-D-erythritol 4-phosphate + CTP <=> 4-(Cytidine 5'-diphospho)-2-C-methyl-D-erythritol + Diphosphate (R05633, EC 2.7.7.60). Catalysed by 2-C-methyl-D-erythritol 4-phosphate cytidylyltransferase: myaer102_19610.
4. 4-(Cytidine 5'-diphospho)-2-C-methyl-D-erythritol => 2-Phospho-4-(cytidine 5'-diphospho)-2-C-methyl-D-erythritol. 4-(Cytidine 5'-diphospho)-2-C-methyl-D-erythritol + ATP <=> 2-Phospho-4-(cytidine 5'-diphospho)-2-C-methyl-D-erythritol + ADP (R05634, EC 2.7.1.148). Catalysed by 4-diphosphocytidyl-2-C-methyl-D-erythritol kinase: myaer102_39540.
5. 2-Phospho-4-(cytidine 5'-diphospho)-2-C-methyl-D-erythritol => 2-C-Methyl-D-erythritol 2,4-cyclodiphosphate. 2-Phospho-4-(cytidine 5'-diphospho)-2-C-methyl-D-erythritol <=> 2-C-Methyl-D-erythritol 2,4-cyclodiphosphate + CMP (R05637, EC 4.6.1.12). Catalysed by 2-C-methyl-D-erythritol 2,4-cyclodiphosphate synthase: myaer102_07320.
6. 2-C-Methyl-D-erythritol 2,4-cyclodiphosphate => 1-Hydroxy-2-methyl-2-butenyl 4-diphosphate. 2-C-Methyl-D-erythritol 2,4-cyclodiphosphate + 2 Reduced ferredoxin <=> 1-Hydroxy-2-methyl-2-butenyl 4-diphosphate + H2O + 2 Oxidized ferredoxin (R08689, EC 1.17.7.1). Catalysed by (E)-4-hydroxy-3-methylbut-2-enyl-diphosphate synthase: myaer102_04390. Alternatively: 1-Hydroxy-2-methyl-2-butenyl 4-diphosphate + H2O + Oxidized flavodoxin <=> 2-C-Methyl-D-erythritol 2,4-cyclodiphosphate + Reduced flavodoxin (R10859, EC 1.17.7.3). Catalysed by (E)-4-hydroxy-3-methylbut-2-enyl-diphosphate synthase: myaer102_04390.
7. 1-Hydroxy-2-methyl-2-butenyl 4-diphosphate => Isopentenyl diphosphate. 1-Hydroxy-2-methyl-2-butenyl 4-diphosphate + 2 Reduced ferredoxin + 2 H+ <=> Isopentenyl diphosphate + 2 Oxidized ferredoxin + H2O (R05884, EC 1.17.7.4). Catalysed by 4-hydroxy-3-methylbut-2-en-1-yl diphosphate reductase: myaer102_49700.
8. Isopentenyl diphosphate <=> Dimethylallyl diphosphate (R01123, EC 5.3.3.2). Catalysed by isopentenyl-diphosphate Delta-isomerase: myaer102_28830.

## Reaction sequence 2
1. Dimethylallyl diphosphate + Isopentenyl diphosphate => Geranyl diphosphate. Dimethylallyl diphosphate + Isopentenyl diphosphate <=> Diphosphate + Geranyl diphosphate (R01658, EC 2.5.1.1). Catalysed by geranylgeranyl diphosphate synthase, type II: crtE (myaer102_48420).
2. Geranyl diphosphate + Isopentenyl diphosphate => trans,trans-Farnesyl diphosphate. Geranyl diphosphate + Isopentenyl diphosphate <=> Diphosphate + trans,trans-Farnesyl diphosphate (R02003, EC 2.5.1.10). Catalysed by geranylgeranyl diphosphate synthase, type II: crtE.
3. trans,trans-Farnesyl diphosphate + Isopentenyl diphosphate => Geranylgeranyl diphosphate. trans,trans-Farnesyl diphosphate + Isopentenyl diphosphate <=> Diphosphate + Geranylgeranyl diphosphate (R02061, EC 2.5.1.29). Catalysed by geranylgeranyl diphosphate synthase, type II: crtE.

## Further reactions
  Acetyl-CoA <=> Acetoacetyl-CoA. 2 Acetyl-CoA <=> CoA + Acetoacetyl-CoA (R00238, EC 2.3.1.9). Catalysed by acetyl-CoA C-acetyltransferase: phaA (myaer102_23300).
  trans-Anhydromevalonate 5-phosphate => Isopentenyl phosphate. trans-Anhydromevalonate 5-phosphate <=> Isopentenyl phosphate + CO2 (R12895, EC 4.1.1.126). Catalysed by flavin prenyltransferase: ubiX (myaer102_21450).
  1-Hydroxy-2-methyl-2-butenyl 4-diphosphate => Dimethylallyl diphosphate. Dimethylallyl diphosphate + 2 Oxidized ferredoxin + H2O <=> 1-Hydroxy-2-methyl-2-butenyl 4-diphosphate + 2 Reduced ferredoxin + 2 H+ (R08210, EC 1.17.7.4). Catalysed by 4-hydroxy-3-methylbut-2-en-1-yl diphosphate reductase: myaer102_49700.
  Geranyl diphosphate => all-trans-Nonaprenyl diphosphate. Geranyl diphosphate + 7 Isopentenyl diphosphate <=> all-trans-Nonaprenyl diphosphate + 7 Diphosphate (R09250, EC 2.5.1.84). Catalysed by all-trans-nonaprenyl-diphosphate synthase: sds (myaer102_35090).
  trans,trans-Farnesyl diphosphate => di-trans,poly-cis-Undecaprenyl diphosphate. trans,trans-Farnesyl diphosphate + 8 Isopentenyl diphosphate <=> di-trans,poly-cis-Undecaprenyl diphosphate + 8 Diphosphate (R06447, EC 2.5.1.31). Catalysed by undecaprenyl diphosphate synthase: myaer102_02140.
  Geranylgeranyl diphosphate => Phytyl diphosphate. Geranylgeranyl diphosphate + 3 H+ + 3 NADPH <=> Phytyl diphosphate + 3 NADP+ (R02063, EC 1.3.1.83). Catalysed by geranylgeranyl diphosphate/geranylgeranyl-bacteriochlorophyllide a reductase: chlP (myaer102_23260).
  Geranylgeranyl diphosphate => all-trans-Nonaprenyl diphosphate. Geranylgeranyl diphosphate + 5 Isopentenyl diphosphate <=> all-trans-Nonaprenyl diphosphate + 5 Diphosphate (R09251, EC 2.5.1.85). Catalysed by all-trans-nonaprenyl-diphosphate synthase: sds.

## Compounds on the reference map, across all species
Pyruvate; Acetyl-CoA; D-Glyceraldehyde 3-phosphate; Isopentenyl diphosphate; Dimethylallyl diphosphate; Acetoacetyl-CoA; Geranyl diphosphate; Geranylgeranyl diphosphate; (S)-3-Hydroxy-3-methylglutaryl-CoA; (R)-Mevalonate; trans,trans-Farnesyl diphosphate; (R)-5-Phosphomevalonate; (2E,6E)-Farnesol; (R)-5-Diphosphomevalonate; all-trans-Hexaprenyl diphosphate; cis-1,4-Polyisoprene; 2-trans,6-trans-Farnesal; all-trans-Nonaprenyl diphosphate; all-trans-Octaprenyl diphosphate; all-trans-Heptaprenyl diphosphate; Protein C-terminal S-farnesyl-L-cysteine; di-trans,poly-cis-Undecaprenyl diphosphate; Protein C-terminal S-farnesyl-L-cysteine methyl ester; Phytyl diphosphate; ditrans,polycis-Polyprenyl diphosphate; Polyprenol; 2-C-Methyl-D-erythritol 4-phosphate; 4-(Cytidine 5'-diphospho)-2-C-methyl-D-erythritol; 2-Phospho-4-(cytidine 5'-diphospho)-2-C-methyl-D-erythritol; 1-Deoxy-D-xylulose 5-phosphate; 2-C-Methyl-D-erythritol 2,4-cyclodiphosphate; 1-Hydroxy-2-methyl-2-butenyl 4-diphosphate; Isoprene; 2-cis,6-trans-Farnesyl diphosphate; all-trans-Decaprenyl diphosphate; trans,octacis-Decaprenyl diphosphate; Farnesylcysteine; 2-cis,6-cis-Farnesyl diphosphate; tritrans,heptacis-Undecaprenyl diphosphate; trans,polycis-Polyprenyl diphosphate; S-Farnesyl protein; trans,trans-Farnesyl phosphate; Isopentenyl phosphate; (R)-Mevalonate 3-phosphate; (R)-Mevalonate 3,5-bisphosphate; trans-Anhydromevalonate 5-phosphate

The pathway described above: Terpenoid backbone biosynthesis - Microcystis viridis
KEGG pathway mvz00900
Class: Metabolism > Metabolism of terpenoids and polyketides

Terpenoids, also known as isoprenoids, are a large class of natural products consisting of isoprene (C5) units. There are two biosynthetic pathways, the mevalonate pathway and the non-mevalonate pathway or the MEP/DOXP pathway, for the terpenoid building blocks: isopentenyl diphosphate (IPP) and dimethylallyl diphosphate (DMAPP). The action of prenyltransferases then generates higher-order building blocks: geranyl diphosphate (GPP), farsenyl diphosphate (FPP), and geranylgeranyl diphosphate (GGPP), which are the precursors of monoterpenoids (C10), sesquiterpenoids (C15), and diterpenoids (C20), respectively. Condensation of these building blocks gives rise to the precursors of sterols (C30) and carotenoids (C40). The MEP/DOXP pathway is absent in higher animals and fungi, but in green plants the MEP/DOXP and mevalonate pathways co-exist in separate cellular compartments. The MEP/DOXP pathway, operating in the plastids, is responsible for the formation of essential oil monoterpenes and linalyl acetate, some sesquiterpenes, diterpenes, and carotenoids and phytol. The mevalonate pathway, operating in the cytosol, gives rise to triterpenes, sterols, and most sesquiterpenes.

## Modules complete in this genome
  C10-C20 isoprenoid biosynthesis, bacteria (M00364)
  C5 isoprenoid biosynthesis, non-mevalonate pathway (M00096)

## Related pathways
  Glycolysis / Gluconeogenesis; Steroid biosynthesis; Ubiquinone and other terpenoid-quinone biosynthesis; Cysteine and methionine metabolism; Carotenoid biosynthesis; Sesquiterpenoid and triterpenoid biosynthesis
